A KEGG organism pathway
Organism: Desulforhopalus glucosivorans 52FAK
Projected from a reference pathway through KEGG orthologs, so not all of it need apply to this organism.
Only part of this genome's gene assignments is listed here.

Reactions
  L-Methionine => S-Adenosyl-L-methionine. Orthophosphate + Diphosphate + S-Adenosyl-L-methionine <=> ATP + L-Methionine + H2O (R00177, EC 2.5.1.6). Catalysed by S-adenosylmethionine synthetase: metK (LA52FAK_00380).
  L-Homocysteine => L-Methionine. S-Methyl-L-methionine + L-Homocysteine <=> 2 L-Methionine (R11063, EC 2.1.1.10). Catalysed by homocysteine S-methyltransferase: ybgG (LA52FAK_27870).

Name of this pathway: One carbon pool by folate - Desulforhopalus glucosivorans 52FAK
KEGG pathway dgl00670
Class: Metabolism > Metabolism of cofactors and vitamins
